Organism: Celeribacter baekdonensis B30. Proteins placed by automatic annotation (unreviewed entries).

Sub-pathway: heme O from protoheme
Step 1 of 1: heme o synthase (EC 2.5.1.141). Genes: ctaB (B30_05797, K2JG43)
  heme b + (2E,6E)-farnesyl diphosphate + H2O = Fe(II)-heme o + diphosphate [RHEA:28070]

Pathway: heme O biosynthesis (porphyrin-containing compound metabolism) in Celeribacter baekdonensis B30.
